Coenzyme metabolism > molybdenum cofactor biosynthesis > molybdopterin biosynthesis > molybdopterin synthase complex > sulfur carrier component CNX7
Chenopodium quinoa, MapMan bin assignment (MapMan store resource 546)

Identifier: 7.1.2.2.2
Parent bin: Coenzyme metabolism > molybdenum cofactor biosynthesis > molybdopterin biosynthesis > molybdopterin synthase complex

Genes assigned to this bin (2):
- aur62025342-ra
- aur62028345-ra
